Ribosome - Faucicola osloensis
KEGG pathway mos03010
Organism: Faucicola osloensis (Prokaryotes > Bacteria > other Gammaproteobacteria > Faucicola)
Projected from a reference pathway through KEGG orthologs, so not all of it need apply to this organism.
Class: Genetic Information Processing > Translation

## Genes
  AXE82_03430: 16S ribosomal RNA [K01977]
  AXE82_05410: 16S ribosomal RNA [K01977]
  AXE82_06405: 16S ribosomal RNA [K01977]
  AXE82_07045: 16S ribosomal RNA [K01977]
  AXE82_03415: 23S ribosomal RNA [K01980]
  AXE82_05395: 23S ribosomal RNA [K01980]
  AXE82_06390: 23S ribosomal RNA [K01980]
  AXE82_07030: 23S ribosomal RNA [K01980]
  rrf (AXE82_03410): 5S ribosomal RNA [K01985]
  rrf (AXE82_05390): 5S ribosomal RNA [K01985]
  rrf (AXE82_06385): 5S ribosomal RNA [K01985]
  rrf (AXE82_07025): 5S ribosomal RNA [K01985]
  rpsA (AXE82_10265): 30S ribosomal protein S1 [K02945]
  AXE82_05425: 30S ribosomal protein S2 [K02967]
  AXE82_04355: 30S ribosomal protein S3 [K02982]
  AXE82_04265: 30S ribosomal protein S4 [K02986]
  AXE82_04300: 30S ribosomal protein S5 [K02988]
  AXE82_02910: 30S ribosomal protein S6 [K02990]
  AXE82_03680: 30S ribosomal protein S7 [K02992]
  AXE82_04315: 30S ribosomal protein S8 [K02994]
  AXE82_10205: 30S ribosomal protein S9 [K02996]
  rpsJ (AXE82_04390): 30S ribosomal protein S10 [K02946]
  AXE82_04270: 30S ribosomal protein S11 [K02948]
  AXE82_03675: 30S ribosomal protein S12 [K02950]
  AXE82_04275: 30S ribosomal protein S13 [K02952]
  AXE82_04320: 30S ribosomal protein S14 [K02954]
  AXE82_08465: 30S ribosomal protein S15 [K02956]
  rpsP (AXE82_08095): 30S ribosomal protein S16 [K02959]
  AXE82_04340: 30S ribosomal protein S17 [K02961]
  rpsR (AXE82_02915): 30S ribosomal protein S18 [K02963]
  AXE82_04365: 30S ribosomal protein S19 [K02965]
  AXE82_02160: 30S ribosomal protein S20 [K02968]
  rpsU (AXE82_04505): 30S ribosomal protein S21 [K02970]
  AXE82_09565: 50S ribosomal protein L1 [K02863]
  AXE82_04370: 50S ribosomal protein L2 [K02886]
  AXE82_04385: 50S ribosomal protein L3 [K02906]
  rplD (AXE82_04380): 50S ribosomal protein L4 [K02926]
  AXE82_04325: 50S ribosomal protein L5 [K02931]
  AXE82_04310: 50S ribosomal protein L6 [K02933]
  rplI (AXE82_02920): 50S ribosomal protein L9 [K02939]
  rplJ (AXE82_09570): 50S ribosomal protein L10 [K02864]
  AXE82_09560: 50S ribosomal protein L11 [K02867]
  rplL (AXE82_09575): 50S ribosomal protein L7/L12 [K02935]
  AXE82_10210: 50S ribosomal protein L13 [K02871]
  AXE82_04335: 50S ribosomal protein L14 [K02874]
  AXE82_04290: 50S ribosomal protein L15 [K02876]
  AXE82_04350: 50S ribosomal protein L16 [K02878]
  rplQ (AXE82_04255): 50S ribosomal protein L17 [K02879]
  AXE82_04305: 50S ribosomal protein L18 [K02881]
  AXE82_08110: 50S ribosomal protein L19 [K02884]
  rplT (AXE82_06080): 50S ribosomal protein L20 [K02887]
  rplU (AXE82_09940): 50S ribosomal protein L21 [K02888]
  AXE82_04360: 50S ribosomal protein L22 [K02890]
  AXE82_04375: 50S ribosomal protein L23 [K02892]
  rplX (AXE82_04330): 50S ribosomal protein L24 [K02895]
  AXE82_06240: 50S ribosomal protein L25/general stress protein Ctc [K02897]
  rpmA (AXE82_09945): 50S ribosomal protein L27 [K02899]
  rpmB (AXE82_08965): 50S ribosomal protein L28 [K02902]
  AXE82_04345: 50S ribosomal protein L29 [K02904]
  rpmD (AXE82_04295): 50S ribosomal protein L30 [K02907]
  AXE82_06140: 50S ribosomal protein L31 [K02909]
  rpmF (AXE82_05255): 50S ribosomal protein L32 [K02911]
  rpmG (AXE82_08970): 50S ribosomal protein L33 [K02913]
  rpmH (AXE82_07245): 50S ribosomal protein L34 [K02914]
  AXE82_06085: 50S ribosomal protein L35 [K02916]
  AXE82_04280: 50S ribosomal protein L36 [K02919]
